Pathway: Selenocompound metabolism - Dolosigranulum pigrum
KEGG pathway dpm00450
Organism: Dolosigranulum pigrum (Prokaryotes > Bacteria > Bacilli > Dolosigranulum)
Genes are placed on KEGG's reference pathway by orthology. The organism may not use every step.
Class: Metabolism > Metabolism of other amino acids

Reactions:
* L-Selenocysteine => L-Alanine + Hydrogen selenide. L-Selenocysteine + Reduced acceptor <=> Hydrogen selenide + L-Alanine + Acceptor (R03599, EC 4.4.1.16). Catalysed by cysteine desulfurase / selenocysteine lyase: FNV33_07435.
* Hydrogen selenide => Selenophosphoric acid. ATP + Hydrogen selenide + H2O <=> AMP + Selenophosphoric acid + Orthophosphate (R03595, EC 2.7.9.3). Catalysed by selenide, water dikinase: selD (FNV33_08330).
* L-Seryl-tRNA(Sec) + Selenophosphoric acid => L-Selenocysteinyl-tRNA(Sec). L-Seryl-tRNA(Sec) + Selenophosphoric acid <=> L-Selenocysteinyl-tRNA(Sec) + Orthophosphate (R08219, EC 2.9.1.1). Catalysed by L-seryl-tRNA(Ser) seleniumtransferase: FNV33_08310.
* Selenohomocysteine => L-Selenomethionine. Selenohomocysteine + 5-Methyltetrahydropteroyltri-L-glutamate <=> L-Selenomethionine + Tetrahydropteroyltri-L-glutamate (R09365, EC 2.1.1.14). Catalysed by 5-methyltetrahydropteroyltriglutamate--homocysteine methyltransferase: metE (FNV33_02510).
* L-Selenomethionine => Selenomethionyl-tRNA(Met). ATP + L-Selenomethionine + tRNA(Met) <=> AMP + Diphosphate + Selenomethionyl-tRNA(Met) (R04773, EC 6.1.1.10). Catalysed by methionyl-tRNA synthetase: metG (FNV33_02390).
* Selenite => Hydrogen selenide. Hydrogen selenide + 3 NADP+ + 3 H2O <=> Selenite + 3 NADPH + 5 H+ (R03596, EC 1.8.1.9). Catalysed by thioredoxin reductase (NADPH): trxB (FNV33_03885), trxB (FNV33_08380).
* Methylselenic acid => Methaneselenol. 2 NADPH + 2 H+ + Methylselenic acid <=> 2 NADP+ + 2 H2O + Methaneselenol (R09372, EC 1.8.1.9). Catalysed by thioredoxin reductase (NADPH): trxB.
